Fructose and mannose metabolism - Ramlibacter tataouinensis
KEGG pathway rta00051
Organism: Ramlibacter tataouinensis (Prokaryotes > Bacteria > Betaproteobacteria > Ramlibacter)
The steps and any description are KEGG's general ones. This genome's genes are matched to them by orthology.
Class: Metabolism > Carbohydrate metabolism

Reactions
* D-Mannose 6-phosphate <=> D-Mannose 1-phosphate (R01818, EC 5.4.2.8). Catalysed by phosphomannomutase: Rta_06865, Rta_10960.
* D-Fructose => D-Fructose 6-phosphate. ATP + D-Fructose <=> ADP + D-Fructose 6-phosphate (R00760, EC 2.7.1.4). Catalysed by fructokinase: Rta_13720.
* D-Fructose 1,6-bisphosphate => D-Fructose 6-phosphate. D-Fructose 1,6-bisphosphate + H2O <=> D-Fructose 6-phosphate + Orthophosphate (R00762, EC 3.1.3.11). Catalysed by fructose-1,6-bisphosphatase I: Rta_10380.
* D-Fructose 1,6-bisphosphate <=> D-Glyceraldehyde 3-phosphate. D-Fructose 1,6-bisphosphate <=> Glycerone phosphate + D-Glyceraldehyde 3-phosphate (R01068, EC 4.1.2.13). Catalysed by fructose-bisphosphate aldolase, class II: fba (Rta_36820).
* D-Glyceraldehyde 3-phosphate <=> Glycerone phosphate (R01015, EC 5.3.1.1). Catalysed by triosephosphate isomerase (TIM): Rta_26450.
* D-Fructose 1-phosphate <=> Glycerone phosphate + D-Glyceraldehyde (R02568, EC 4.1.2.13). Catalysed by fructose-bisphosphate aldolase, class II: fba.
* D-Mannose => D-Mannose 6-phosphate. Protein N(pi)-phospho-L-histidine + D-Mannose <=> Protein histidine + D-Mannose 6-phosphate (R02630, EC 2.7.1.191). Catalysed by mannose PTS system EIIA component: Rta_03440.
* 2-Dehydro-3-deoxy-L-rhamnonate => 2,4-Diketo-3-deoxy-L-fuconate. 2-Dehydro-3-deoxy-L-rhamnonate + NAD+ <=> 2,4-Diketo-3-deoxy-L-fuconate + NADH + H+ (R11339, EC 1.1.1.401). Catalysed by 2-dehydro-3-deoxy-L-rhamnonate dehydrogenase (NAD+): Rta_09040.
* 2,4-Diketo-3-deoxy-L-fuconate => (S)-Lactate. 2,4-Diketo-3-deoxy-L-fuconate + H2O <=> (S)-Lactate + Pyruvate (R10691, EC 3.7.1.26). Catalysed by 2,4-didehydro-3-deoxy-L-rhamnonate hydrolase: Rta_09050.
* 2-Dehydro-3-deoxy-L-fuconate => 2,4-Diketo-3-deoxy-L-fuconate. 2-Dehydro-3-deoxy-L-fuconate + NAD+ <=> 2,4-Diketo-3-deoxy-L-fuconate + NADH + H+ (R10690, EC 1.1.1.434). Catalysed by 2-dehydro-3-deoxy-L-fuconate 4-dehydrogenase: Rta_09030.
* Mannitol <=> D-Fructose. Mannitol + NAD+ <=> D-Fructose + NADH + H+ (R00868, EC 1.1.1.11). Catalysed by D-arabinitol 4-dehydrogenase: dalD (Rta_29610).
